A KEGG organism pathway
Organism: Nibribacter ruber (Prokaryotes > Bacteria > Bacteroidota > Nibribacter)
Projected from a reference pathway through KEGG orthologs, so not all of it need apply to this organism.

Reaction sequence 1 (genes listed for only part of it):
Step 1: CO2 + D-Ribulose 1,5-bisphosphate => 3-Phospho-D-glycerate. Reaction R00024. No gene is listed for this step.
Step 2: 3-Phospho-D-glycerate => 3-Phospho-D-glyceroyl phosphate. ATP + 3-Phospho-D-glycerate <=> ADP + 3-Phospho-D-glyceroyl phosphate (R01512, EC 2.7.2.3). Catalysed by phosphoglycerate kinase: pgk (GU926_05100).
Step 3: 3-Phospho-D-glyceroyl phosphate => D-Glyceraldehyde 3-phosphate. D-Glyceraldehyde 3-phosphate + Orthophosphate + NAD+ <=> 3-Phospho-D-glyceroyl phosphate + NADH + H+ (R01061, EC 1.2.1.12). Catalysed by glyceraldehyde 3-phosphate dehydrogenase (phosphorylating): gap (GU926_00660).
Step 4: D-Glyceraldehyde 3-phosphate <=> Glycerone phosphate (R01015, EC 5.3.1.1). Catalysed by triosephosphate isomerase (TIM): GU926_10015.
Step 5: D-Glyceraldehyde 3-phosphate + Glycerone phosphate => D-Fructose 1,6-bisphosphate. D-Fructose 1,6-bisphosphate <=> Glycerone phosphate + D-Glyceraldehyde 3-phosphate (R01068, EC 4.1.2.13). Catalysed by fructose-bisphosphate aldolase, class II: fbaA (GU926_11995); fructose-bisphosphate aldolase, class I: GU926_08015.
Step 6: D-Fructose 1,6-bisphosphate => D-Fructose 6-phosphate. D-Fructose 1,6-bisphosphate + H2O <=> D-Fructose 6-phosphate + Orthophosphate (R00762, EC 3.1.3.11). Catalysed by fructose-1,6-bisphosphatase I: GU926_07500, GU926_04415.
Step 7: D-Fructose 6-phosphate + D-Glyceraldehyde 3-phosphate <=> D-Erythrose 4-phosphate + D-Xylulose 5-phosphate (R01067, EC 2.2.1.1). Catalysed by transketolase: GU926_04705, GU926_04715.
Step 8: D-Erythrose 4-phosphate + Glycerone phosphate => Sedoheptulose 1,7-bisphosphate. Sedoheptulose 1,7-bisphosphate <=> Glycerone phosphate + D-Erythrose 4-phosphate (R01829, EC 4.1.2.13). Catalysed by fructose-bisphosphate aldolase, class II: fbaA; fructose-bisphosphate aldolase, class I: GU926_08015.
Step 9: From the product of step 7: D-Erythrose 4-phosphate + D-Fructose 6-phosphate => Sedoheptulose 7-phosphate + D-Glyceraldehyde 3-phosphate. Sedoheptulose 7-phosphate + D-Glyceraldehyde 3-phosphate <=> D-Erythrose 4-phosphate + D-Fructose 6-phosphate (R08575, EC 2.2.1.2). Catalysed by transaldolase: fsa (GU926_01090).
Step 10: From the product of step 8: Sedoheptulose 1,7-bisphosphate => Sedoheptulose 7-phosphate. Reaction R01845. No gene is listed for this step.
Step 11: Sedoheptulose 7-phosphate + D-Glyceraldehyde 3-phosphate <=> D-Ribose 5-phosphate + D-Xylulose 5-phosphate (R01641, EC 2.2.1.1). Catalysed by transketolase: GU926_04705, GU926_04715.
Step 12: D-Ribose 5-phosphate <=> D-Ribulose 5-phosphate (R01056, EC 5.3.1.6). Catalysed by ribose 5-phosphate isomerase B: rpiB (GU926_11635).
Step 13: From the product of step 11: D-Xylulose 5-phosphate => D-Ribulose 5-phosphate. D-Ribulose 5-phosphate <=> D-Xylulose 5-phosphate (R01529, EC 5.1.3.1). Catalysed by ribulose-phosphate 3-epimerase: GU926_02330.
Step 14: D-Ribulose 5-phosphate => D-Ribulose 1,5-bisphosphate. Reaction R01523. No gene is listed for this step.

Further reactions:
  Oxaloacetate => (S)-Malate. (S)-Malate + NAD+ <=> Oxaloacetate + NADH + H+ (R00342, EC 1.1.1.37). Catalysed by malate dehydrogenase: mdh (GU926_07135).
  Oxaloacetate => Phosphoenolpyruvate. ATP + Oxaloacetate <=> ADP + Phosphoenolpyruvate + CO2 (R00341, EC 4.1.1.49). Catalysed by phosphoenolpyruvate carboxykinase (ATP): pckA (GU926_03025).
  (S)-Malate <=> Pyruvate + CO2. (S)-Malate + NADP+ <=> Pyruvate + CO2 + NADPH + H+ (R00216, EC 1.1.1.40). Catalysed by malate dehydrogenase (oxaloacetate-decarboxylating)(NADP+): GU926_09680.

This pathway is Carbon fixation in photosynthetic organisms - Nibribacter ruber.
KEGG pathway nib00710
Class: Metabolism > Energy metabolism
